Organism: Candidatus Aquirickettsiella gammari. Proteins placed by automatic annotation (unreviewed entries).

Sub-pathway: L-histidine from 5-phospho-alpha-D-ribose 1-diphosphate
Step 7 of 9: histidinol-phosphate transaminase (EC 2.6.1.9). Genes: hisC (CFE62_000340, A0A370CLV6)
  L-histidinol phosphate + 2-oxoglutarate = 3-(imidazol-4-yl)-2-oxopropyl phosphate + L-glutamate [RHEA:23744]

Pathway: L-histidine biosynthesis (amino-acid biosynthesis) in Candidatus Aquirickettsiella gammari.
